Glycerophospholipid metabolism - Kitasatospora hibisci
KEGG pathway knb00564
Organism: Kitasatospora hibisci (Prokaryotes > Bacteria > Actinomycetota > Kitasatospora)
Derived from the reference map by orthology, which does not show that the pathway is active here.
Only part of this genome's gene assignments is listed here.
Class: Metabolism > Lipid metabolism

[Reactions]
CDP-diacylglycerol => Phosphatidylglycerophosphate. CDP-diacylglycerol + sn-Glycerol 3-phosphate <=> CMP + Phosphatidylglycerophosphate (R01801, EC 2.7.8.5). Catalysed by CDP-diacylglycerol---glycerol-3-phosphate 3-phosphatidyltransferase: pgsA (ACF9IK_11760).
